A KEGG organism pathway
Organism: Cyprinus carpio (common carp) (Eukaryotes > Animals > Fishes > Cypriniformes)
Derived from the reference map by orthology, which does not show that the pathway is active here.

Interactions and regulation (reference wiring, genes placed by orthology)
* Key: -> activation, -| inhibition, => induced expression, =| repressed expression, --- binding, -+- dissociation, ..> indirect effect, -/- lost interaction, ... state change.
* Ultra-long-chain omega-hydroxy fatty acid --- dsg2.1 group (dsg2.1, dsg2l, 109051961 [DSG2], 109054716 [DSG2])

Genes
* sptlc2a (109047535): serine palmitoyltransferase 2 [K00654; EC 2.3.1.50]
* 109048983: serine palmitoyltransferase 2-like [K00654; EC 2.3.1.50]
* 109050252: serine palmitoyltransferase 3-like [K00654; EC 2.3.1.50]
* 109050257: serine palmitoyltransferase 3-like [K00654; EC 2.3.1.50]
* 109059611: serine palmitoyltransferase 2-like [K00654; EC 2.3.1.50]
* sptlc1 (109084435): serine palmitoyltransferase 1-like [K00654; EC 2.3.1.50]
* sptlc1 (109107604): serine palmitoyltransferase 1 [K00654; EC 2.3.1.50]
* 109097720: ceramide glucosyltransferase-like [K00720; EC 2.4.1.80]
* ugcg (109097723): ceramide glucosyltransferase [K00720; EC 2.4.1.80]
* gba1 (109075564): LOW QUALITY PROTEIN: glucosylceramidase [K01201; EC 3.2.1.45]
* 109045813: furin-like [K01349; EC 3.4.21.75]
* furinb (109051091): furin (paired basic amino acid cleaving enzyme) b [K01349; EC 3.4.21.75]
* furina (109058346): furin (paired basic amino acid cleaving enzyme) a [K01349; EC 3.4.21.75]
* 122134158: furin-1-like [K01349; EC 3.4.21.75]
* capn1b (109047016): calpain-1 catalytic subunit-like [K01367; EC 3.4.22.52]
* si:dkeyp-50d11.2 (109052449): calpain-1 catalytic subunit-like [K01367; EC 3.4.22.52]
* capn1 (109052878): calpain-1 catalytic subunit-like [K01367; EC 3.4.22.52]
* 109052956: calpain-1 catalytic subunit-like isoform X1 [K01367; EC 3.4.22.52]
* 109055953: calpain-1 [K01367; EC 3.4.22.52]
* 109062019: calpain-1 catalytic subunit-like [K01367; EC 3.4.22.52]
* 109100539: calpain-1 catalytic subunit-like isoform X1 [K01367; EC 3.4.22.52]
* 109106269: calpain-1 catalytic subunit-like isoform X1 [K01367; EC 3.4.22.52]
* blmh (109088447): bleomycin hydrolase-like [K01372; EC 3.4.22.40]
* 109091114: LOW QUALITY PROTEIN: protein-arginine deiminase type-2-like [K01481; EC 3.5.3.15]
* 109091564: LOW QUALITY PROTEIN: protein-arginine deiminase type-2-like [K01481; EC 3.5.3.15]
* hal (109050898): histidine ammonia-lyase [K01745; EC 4.3.1.3]
* 109088001: serine/threonine-protein phosphatase 2A 65 kDa regulatory subunit A alpha isoform [K03456]
* ppp2r1ba (109090647): protein phosphatase 2, regulatory subunit A, beta a [K03456]
* ppp2r1bb (109103189): serine/threonine-protein phosphatase 2A 65 kDa regulatory subunit A beta isoform [K03456]
* ppp2r2ca (109047950): protein phosphatase 2, regulatory subunit B, gamma a [K04354]
* ppp2r2cb (109054601): LOW QUALITY PROTEIN: serine/threonine-protein phosphatase 2A 55 kDa regulatory subunit B beta isoform [K04354]
* 109060326: serine/threonine-protein phosphatase 2A 55 kDa regulatory subunit B gamma isoform-like [K04354]
* ppp2r2d (109070655): serine/threonine-protein phosphatase 2A 55 kDa regulatory subunit B delta isoform [K04354]
* 109070679: serine/threonine-protein phosphatase 2A 55 kDa regulatory subunit B delta isoform [K04354]
* 109073004: serine/threonine-protein phosphatase 2A 55 kDa regulatory subunit B beta isoform isoform X1 [K04354]
* 109078080: serine/threonine-protein phosphatase 2A 55 kDa regulatory subunit B gamma isoform-like [K04354]
* 109078749: serine/threonine-protein phosphatase 2A 55 kDa regulatory subunit B beta isoform-like isoform X1 [K04354]
* 109084642: serine/threonine-protein phosphatase 2A 55 kDa regulatory subunit B beta isoform-like isoform X2 [K04354]
* 109085725: serine/threonine-protein phosphatase 2A 55 kDa regulatory subunit B beta isoform-like [K04354]
* 109089221: serine/threonine-protein phosphatase 2A 55 kDa regulatory subunit B alpha isoform-like [K04354]
* ppp2r2aa (109090819): serine/threonine-protein phosphatase 2A 55 kDa regulatory subunit B alpha isoform [K04354]
* 109095915: serine/threonine-protein phosphatase 2A 55 kDa regulatory subunit B beta isoform-like isoform X3 [K04354]
* 109097300: serine/threonine-protein phosphatase 2A 55 kDa regulatory subunit B alpha isoform-like [K04354]
* 109097301: serine/threonine-protein phosphatase 2A 55 kDa regulatory subunit B alpha isoform [K04354]
* ppp2cab (109048016): serine/threonine-protein phosphatase 2A catalytic subunit alpha isoform [K04382; EC 3.1.3.16]
* ppp2cb (109054653): serine/threonine-protein phosphatase 2A catalytic subunit beta isoform isoform X1 [K04382; EC 3.1.3.16]
* 109065576: serine/threonine-protein phosphatase 2A catalytic subunit alpha isoform-like [K04382; EC 3.1.3.16]
* 109066279: serine/threonine-protein phosphatase 2A catalytic subunit alpha isoform-like [K04382; EC 3.1.3.16]
* 109075918: serine/threonine-protein phosphatase 2A catalytic subunit beta isoform-like isoform X1 [K04382; EC 3.1.3.16]
* 109082921: serine/threonine-protein phosphatase 2A catalytic subunit beta isoform-like [K04382; EC 3.1.3.16]
* 109104418: serine/threonine-protein phosphatase 2A catalytic subunit alpha isoform [K04382; EC 3.1.3.16]
* kdsr (109050383): 3-ketodihydrosphingosine reductase [K04708; EC 1.1.1.102]
* kdsr (122136174): 3-dehydrosphinganine reductase [K04708; EC 1.1.1.102]
* 109048879: protein-glutamine gamma-glutamyltransferase K-like [K05619; EC 2.3.2.13]
* 109055459: protein-glutamine gamma-glutamyltransferase K-like [K05619; EC 2.3.2.13]
* 109057706: protein-glutamine gamma-glutamyltransferase K-like [K05619; EC 2.3.2.13]
* tgm1l3 (109057711): protein-glutamine gamma-glutamyltransferase K-like [K05619; EC 2.3.2.13]
* 109057716: protein-glutamine gamma-glutamyltransferase K-like [K05619; EC 2.3.2.13]
* 109057752: protein-glutamine gamma-glutamyltransferase K-like [K05619; EC 2.3.2.13]
* 109061201: protein-glutamine gamma-glutamyltransferase K-like [K05619; EC 2.3.2.13]
* 109063133: protein-glutamine gamma-glutamyltransferase K-like [K05619; EC 2.3.2.13]
* 109105427: protein-glutamine gamma-glutamyltransferase K-like [K05619; EC 2.3.2.13]
* 109072704: protein-glutamine gamma-glutamyltransferase 5-like [K05622; EC 2.3.2.13]
* tgm5l (109112826): transglutaminase 5, like [K05622; EC 2.3.2.13]
* 109112827: protein-glutamine gamma-glutamyltransferase 5-like [K05622; EC 2.3.2.13]
* abca12 (109091145): ATP-binding cassette, subfamily A (ABC1), member 12 [K05646]
* 109073005: tight junction protein 1 [K05701]
* tjp1a (109073008): tight junction protein ZO-1 isoform X1 [K05701]
* 109112881: tight junction protein 1 [K05701]
* tjp1b (109113122): tight junction protein ZO-1 [K05701]
* 109045032: claudin-4-like [K06087]
* 109048686: claudin-20-like [K06087]
* cldn10a (109050197): claudin-10a [K06087]
* 109052736: claudin-19-like isoform X1 [K06087]
* 109052952: claudin-11 [K06087]
* cldn5a (109052958): claudin 5a [K06087]
* cldn15la (109053000): claudin 15-like a [K06087]
* 109053616: claudin-9-like [K06087]
* 109058421: claudin-7-A-like [K06087]
* 109058614: claudin-8-like [K06087]
* cldn8.1 (109058626): claudin-8-like [K06087]
* 109058627: claudin-4-like [K06087]
* 109058628: claudin-8-like [K06087]
* 109058629: claudin-8-like [K06087]
* 109058630: claudin-8-like [K06087]
* 109060584: claudin-4-like [K06087]
* 109060640: claudin-4-like [K06087]
* 109060906: claudin-4-like [K06087]
* 109061690: claudin-1-like isoform X1 [K06087]
* cldn23.1 (109063102): claudin-23 [K06087]
* 109063123: claudin-23-like [K06087]
* 109063143: claudin-23-like [K06087]
* cldn23.2 (109063201): claudin-23 [K06087]
* 109065961: claudin-4-like [K06087]
* 109065962: claudin-4-like [K06087]
* 109066056: claudin-15-like [K06087]
* 109066612: claudin-4-like [K06087]
* cldn11b (109066663): claudin-11-like [K06087]
* cldn15b (109067358): claudin-15b [K06087]
* 109067579: claudin-3-like [K06087]
* 109068643: claudin-4-like [K06087]
* 109068781: claudin-like protein ZF-A9 [K06087]
* cldn30 (109069798): LOW QUALITY PROTEIN: claudin-4 [K06087]
* 109071866: claudin-20-like [K06087]
* 109071980: claudin-34-like [K06087]
* cldn7b (109072499): claudin-7-B [K06087]
* 109072515: claudin-7-B [K06087]
* cldn15lb (109076982): claudin-15-like isoform X1 [K06087]
* 109076996: claudin-19-like isoform X1 [K06087]
* cldn29 (109077160): LOW QUALITY PROTEIN: claudin 29 [K06087]
* 109079252: claudin-18-like [K06087]
* 109079695: claudin-9-like [K06087]
* 109079818: claudin-3-like isoform X1 [K06087]
* 109080298: putative claudin-24 [K06087]
* 109080300: claudin-34-like [K06087]
* 109081107: claudin-18-like [K06087]
* cldn26 (109082549): putative claudin-24 [K06087]
* cldn15a (109083788): claudin-15a [K06087]
* 109084789: claudin-4-like [K06087]
* 109085599: claudin-7-A [K06087]
* 109086721: claudin-14-like [K06087]
* cldn2 (109086722): claudin-2 [K06087]
* 109087971: claudin-1 isoform X1 [K06087]
* cldnk (109089179): claudin k [K06087]
* 109090266: putative claudin-24 [K06087]
* 109090786: claudin-11-like [K06087]
* 109090946: claudin-34-like [K06087]
* 109094731: claudin-12-like isoform X2 [K06087]
* cldn10b (109096198): claudin-10 [K06087]
* cldn10c (109096504): claudin-10 [K06087]
* 109097354: claudin-5-like [K06087]
* 109097894: claudin-4-like [K06087]
* cldng (109098194): claudin-like protein ZF-A9 [K06087]
* 109098988: claudin-4-like [K06087]
* 109099517: claudin-9-like [K06087]
* 109104559: claudin-3-like [K06087]
* 109106093: claudin-11-like [K06087]
* cldn12 (109106219): claudin-12 [K06087]
* 109106457: putative claudin-24 [K06087]
* cldn1 (109106807): claudin-1 [K06087]
* 109107937: claudin-4-like [K06087]
* 109113261: claudin-20-like [K06087]
* 109113741: claudin-9-like [K06087]
* 122136450: claudin-9-like [K06087]
* 122136952: claudin-4-like [K06087]
* 122137677: putative claudin-24 [K06087]
* 122139775: claudin-4-like [K06087]
* 122140187: claudin-20 [K06087]
* 122146633: claudin-19-like isoform X1 [K06087]
* 122147648: claudin-9-like [K06087]
* 109050807: occludin-like [K06088]
* 109085661: occludin [K06088]
* oclnb (109089081): occludin-like [K06088]
* si:ch73-61d6.3 (109099586): occludin-like isoform X1 [K06088]
* 122144197: occludin [K06088]
* oclna (122146495): occludin [K06088]
* 109071450: collagen alpha-6(IV) chain-like isoform X1 [K06237]
* 109103567: LOW QUALITY PROTEIN: collagen alpha-1(IV) chain-like [K06237]
* 109046865: laminin, beta 3 [K06244]
* lamb3 (109096856): laminin, beta 3 [K06244]
* 109107932: laminin, gamma 2 [K06246]
* lamc2 (109108371): laminin, gamma 2 [K06246]
* itga6a (109054547): integrin alpha-6 isoform X1 [K06485]
* 109090549: integrin alpha-6-like isoform X1 [K06485]
* 109094522: integrin alpha-6-like isoform X1 [K06485]
* 109094576: integrin alpha-6-like isoform X1 [K06485]
* 109101506: integrin alpha-6-like [K06485]
* 109101517: integrin alpha-6-like isoform X1 [K06485]
* 109059019: integrin beta-4-like isoform X1 [K06525]
* 109085651: LOW QUALITY PROTEIN: integrin beta-4-like [K06525]
* itgb4 (109099241): integrin beta-4 isoform X1 [K06525]
* 109051961: desmoglein 2 [K07597]
* 109054716: desmoglein 2 [K07597]
* dsg2.1 (109057924): desmoglein 2 [K07597]
* dsg2l (109080893): desmoglein 2 [K07597]
* col17a1a (109068820): collagen type XVII alpha [K07603]
* col17a1b (109071036): collagen type XVII alpha [K07603]
* 109101157: collagen type XVII alpha [K07603]
* 109047303: keratin, type I cytoskeletal 17-like [K07604]
* krt18a.1 (109047943): keratin, type I cytoskeletal 18 [K07604]
* 109061619: keratin, type I cytoskeletal 13-like [K07604]
* 109079177: keratin, type I cytoskeletal 18-like [K07604]
* 109106327: keratin, type I cytoskeletal 13-like [K07604]
* 109111339: keratin, type I cytoskeletal 13-like [K07604]
* 109111980: keratin, type I cytoskeletal 13-like [K07604]
* 109112079: keratin, type I cytoskeletal 13-like [K07604]
* 109112080: keratin, type I cytoskeletal 13-like [K07604]
* 109080784: prostasin-like [K08664; EC 3.4.21.-]
* 109099173: prostasin-like [K08664; EC 3.4.21.-]
* 109099391: prostasin-like [K08664; EC 3.4.21.-]
* 109070750: suppressor of tumorigenicity 14 protein-like [K08670; EC 3.4.21.109]
* 109103650: suppressor of tumorigenicity 14 protein-like [K08670; EC 3.4.21.109]
* st14a (109105256): suppressor of tumorigenicity 14 protein homolog [K08670; EC 3.4.21.109]
* st14b (109108527): suppressor of tumorigenicity 14 protein homolog [K08670; EC 3.4.21.109]
* 109056730: proprotein convertase subtilisin/kexin type 6-like [K08672; EC 3.4.21.-]
* 109084261: proprotein convertase subtilisin/kexin type 6-like isoform X1 [K08672; EC 3.4.21.-]
* ephx2 (109071660): soluble epoxide hydrolase / lipid-phosphate phosphatase [K08726; EC 3.3.2.10, 3.1.3.76]
* 109107424: bifunctional epoxide hydrolase 2-like [K08726; EC 3.3.2.10, 3.1.3.76]
* 109056001: long-chain fatty acid transport protein 1-like [K08745; EC 6.2.1.-]
* 109064464: long-chain fatty acid transport protein 4-like [K08745; EC 6.2.1.-]
* 109113305: long-chain fatty acid transport protein 1-like [K08745; EC 6.2.1.-]
* 122146396: long-chain fatty acid transport protein 4-like isoform X1 [K08745; EC 6.2.1.-]
* 109048822: junction plakoglobin-like isoform X1 [K10056]
* 109056897: elongation of very long chain fatty acids protein 1-like [K10247; EC 2.3.1.199]
* 109081052: elongation of very long chain fatty acids protein 1-like [K10247; EC 2.3.1.199]
* elovl1b (109098431): elongation of very long chain fatty acids protein 1-like [K10247; EC 2.3.1.199]
* 109098432: elongation of very long chain fatty acids protein 1-like [K10247; EC 2.3.1.199]
* 109056939: elongation of very long chain fatty acids protein 4-like [K10249; EC 2.3.1.199]
* elovl4b (109057708): elongation of very long chain fatty acids protein 4-like [K10249; EC 2.3.1.199]
* 109074280: elongation of very long chain fatty acids protein 4-like [K10249; EC 2.3.1.199]
* 109078047: elongation of very long chain fatty acids protein 4-like [K10249; EC 2.3.1.199]
* elovl8b (109083719): elongation of very long chain fatty acids protein 4-like [K10249; EC 2.3.1.199]
* elovl4a (109098404): elongation of very long chain fatty acids protein 4-like [K10249; EC 2.3.1.199]
* 109104065: elongation of very long chain fatty acids protein 4-like [K10249; EC 2.3.1.199]
* wu:fi04e12 (109099500): desmoplakin [K10381]
* dspa (109107560): desmoplakin [K10381]
* 109109423: desmoplakin [K10381]
* dst (109102712): dystonin [K10382]
* 109112381: dystonin [K10382]
* 109046697: plakophilin-1-like [K10387]
* 109076538: plakophilin 1 [K10387]
* ppp2r3c (109074723): serine/threonine-protein phosphatase 2A regulatory subunit B'' subunit gamma isoform X2 [K11583]
* 109082085: serine/threonine-protein phosphatase 2A regulatory subunit B'' subunit alpha-like isoform X1 [K11583]
* 109082535: serine/threonine-protein phosphatase 2A regulatory subunit B'' subunit alpha isoform X1 [K11583]
* 109096369: serine/threonine-protein phosphatase 2A regulatory subunit B'' subunit beta-like isoform X1 [K11583]
* ppp2r3b (109096808): serine/threonine-protein phosphatase 2A regulatory subunit B'' subunit beta-like isoform X2 [K11583]
* 109054160: serine/threonine-protein phosphatase 2A 56 kDa regulatory subunit epsilon isoform-like [K11584]
* ppp2r5ca (109058853): serine/threonine-protein phosphatase 2A 56 kDa regulatory subunit gamma isoform isoform X1 [K11584]
* 109058860: serine/threonine-protein phosphatase 2A 56 kDa regulatory subunit gamma isoform-like isoform X1 [K11584]
* 109068635: serine/threonine-protein phosphatase 2A 56 kDa regulatory subunit delta isoform [K11584]
* ppp2r5cb (109076122): protein phosphatase 2, regulatory subunit B', gamma b isoform X1 [K11584]
* 109076143: serine/threonine-protein phosphatase 2A 56 kDa regulatory subunit alpha isoform-like [K11584]
* 109081315: serine/threonine-protein phosphatase 2A 56 kDa regulatory subunit alpha isoform-like [K11584]
* 109084238: serine/threonine-protein phosphatase 2A 56 kDa regulatory subunit gamma isoform-like [K11584]
* 109088513: serine/threonine-protein phosphatase 2A 56 kDa regulatory subunit epsilon isoform-like isoform X1 [K11584]
* ppp2r5b (109093055): serine/threonine-protein phosphatase 2A 56 kDa regulatory subunit beta isoform [K11584]
* 109093070: serine/threonine-protein phosphatase 2A 56 kDa regulatory subunit beta isoform-like [K11584]
* ppp2r5a (109093206): serine/threonine-protein phosphatase 2A 56 kDa regulatory subunit alpha isoform isoform X1 [K11584]
* ppp2r5d (109100585): serine/threonine-protein phosphatase 2A 56 kDa regulatory subunit delta isoform [K11584]
* 109101724: serine/threonine-protein phosphatase 2A 56 kDa regulatory subunit epsilon isoform-like isoform X1 [K11584]
* 109111373: serine/threonine-protein phosphatase 2A 56 kDa regulatory subunit epsilon isoform isoform X1 [K11584]
* 122145607: LOW QUALITY PROTEIN: serine/threonine-protein phosphatase 2A 56 kDa regulatory subunit beta isoform-like [K11584]
* pkp2 (109074960): plakophilin 2 [K12642]
* 109075097: plakophilin 2 [K12642]
* abhd5a (109061781): abhydrolase domain-containing protein 5 [K13699; EC 2.3.1.51]
* 109105341: abhydrolase domain-containing protein 5 [K13699; EC 2.3.1.51]
* col7a1 (109091105): collagen type VII alpha [K16628]
* gba2 (109093043): non-lysosomal glucosylceramidase-like isoform X1 [K17108; EC 3.2.1.45]
* 109093044: non-lysosomal glucosylceramidase-like [K17108; EC 3.2.1.45]
* 109071525: protein S100-A1-like isoform X1 [K17274]
* 109072338: protein S100-A1-like [K17274]
* 109096687: protein S100-A1-like [K17274]
* 109105907: protein S100-A1-like [K17274]
* 109063989: LOW QUALITY PROTEIN: hydroperoxide isomerase ALOXE3-like [K18684; EC 4.2.1.152, 5.4.4.7]
* 109052854: protein S100-A1-like isoform X1 [K23758]
* s100a1 (109056403): protein S100-A1-like [K23758]
* 109056404: protein S100-A1 [K23758]
* 109057675: protein S100-A1-like [K23758]
* 109094356: protein S100-A1-like isoform X1 [K23758]
* 109105889: protein S100-A1-like [K23758]
* 109073027: ictacalcin-like [K23761]
* 109073028: ictacalcin-like [K23761]
* 109105905: ictacalcin-like [K23761]
* 109052785: protein S100-A11-like [K23765]
* 109093898: protein S100-A11-like isoform X1 [K23765]
* s100v1 (109066413): protein S100-A12-like [K23767]
* 109057678: protein S100-A16-like [K23768]
* 109093896: protein S100-A16 [K23768]
* si:ch211-105c13.3 (109105887): protein S100-A16-like [K23768]
* 109052074: ceramide synthase 2-like isoform X1 [K24622; EC 2.3.1.297, 2.3.1.298]
* cers3a (109087142): ceramide synthase 2-like [K24622; EC 2.3.1.297, 2.3.1.298]
* 109109440: ceramide synthase 2-like [K24622; EC 2.3.1.297, 2.3.1.298]
* 109057470: kazrin [K28344]
* 109059586: kazrin [K28344]
* kaznb (109074780): kazrin [K28344]
* kazna (109094920): kazrin [K28344]

This pathway is Cornified envelope formation - Cyprinus carpio (common carp).
KEGG pathway ccar04382
Class: Organismal Systems > Development and regeneration
